MapMan bin: Chromatin organisation > nucleosome remodeling > SWI/SNF chromatin remodeling complexes > plant-specific components
Species: Tripterygium wilfordii
Database: MapMan bin assignment (PLAZA 5.0)
Identifier: 12.4.1.3
Parent bin: Chromatin organisation > nucleosome remodeling > SWI/SNF chromatin remodeling complexes
Child terms with annotated genes: Chromatin organisation > nucleosome remodeling > SWI/SNF chromatin remodeling complexes > plant-specific components > component LFR (2); Chromatin organisation > nucleosome remodeling > SWI/SNF chromatin remodeling complexes > plant-specific components > component G2481-1 (2); Chromatin organisation > nucleosome remodeling > SWI/SNF chromatin remodeling complexes > plant-specific components > component DSSP-related (3); Chromatin organisation > nucleosome remodeling > SWI/SNF chromatin remodeling complexes > plant-specific components > component LUH (6)

Chromatin organisation > nucleosome remodeling > SWI/SNF chromatin remodeling complexes > plant-specific components > component LFR (2):
TWI09G0420, TWI53G0136

Chromatin organisation > nucleosome remodeling > SWI/SNF chromatin remodeling complexes > plant-specific components > component G2481-1 (2):
- TWI81G0497
- TWI15G0894

Chromatin organisation > nucleosome remodeling > SWI/SNF chromatin remodeling complexes > plant-specific components > component DSSP-related (3):
TWI32G0075 TWI34G0746 TWI60G1371

Chromatin organisation > nucleosome remodeling > SWI/SNF chromatin remodeling complexes > plant-specific components > component LUH (6):
TWI73G0286 TWI63G0413 TWI63G0774 TWI34G1325 TWI53G1423 TWI36G1193
